Pathway: Folate transport and metabolism - Thermobifida fusca
KEGG pathway tfu04981
Organism: Thermobifida fusca (Prokaryotes > Bacteria > Actinomycetota > Thermobifida)
The steps and any description are KEGG's general ones. This genome's genes are matched to them by orthology.
Class: Organismal Systems > Digestive system

[Genes]
Tfu_0372: conserved hypothetical protein [K01934; EC 6.3.3.2]
Tfu_2353: serine hydroxymethyltransferase [K00600; EC 2.1.2.1]
Tfu_1825: methionine synthase (B12-dependent) [K00548; EC 2.1.1.13]
